D-Amino acid metabolism - Nakamurella antarctica
KEGG pathway nak00470
Organism: Nakamurella antarctica (Prokaryotes > Bacteria > Actinomycetota > Nakamurella)
Projected from a reference pathway through KEGG orthologs, so not all of it need apply to this organism.
Only part of this genome's gene assignments is listed here.
Class: Metabolism > Metabolism of other amino acids

[Reactions]
* L-Arginine <=> D-Arginine (R00567, EC 5.1.1.10). Catalysed by amino-acid racemase: EH165_08180.
* L-Alanine <=> D-Alanine (R00401, EC 5.1.1.1). Catalysed by alanine racemase: alr (EH165_11440).
* D-Alanine => D-Alanyl-D-alanine. ATP + 2 D-Alanine <=> ADP + Orthophosphate + D-Alanyl-D-alanine (R01150, EC 6.3.2.4). Catalysed by D-alanine-D-alanine ligase: EH165_10280, EH165_15170.
* L-Glutamine <=> D-Glutamine (R00579, EC 5.1.1.10). Catalysed by amino-acid racemase: EH165_08180.
* D-Glutamine => D-Glutamate. D-Glutamine + H2O <=> D-Glutamate + Ammonia (R01579, EC 3.5.1.2). Catalysed by phosphoribosylformylglycinamidine synthase subunit PurQ / glutaminase: purQ (EH165_13825).
* L-Serine <=> D-Serine (R00589, EC 5.1.1.10). Catalysed by amino-acid racemase: EH165_08180.
* D-Serine <=> Pyruvate. D-Serine <=> Pyruvate + Ammonia (R00221, EC 4.3.1.18). Catalysed by D-serine dehydratase: EH165_00430.
* L-Ornithine <=> D-Ornithine (R00672, EC 5.1.1.10). Catalysed by amino-acid racemase: EH165_08180.
* D-Phenylalanine => Phenylpyruvate. D-Phenylalanine + H2O + Quinone <=> Phenylpyruvate + Ammonia + Hydroquinone (R01374, EC 1.4.5.1). Catalysed by D-amino-acid dehydrogenase: EH165_11995.
* L-Cysteine <=> D-Cysteine (R00903, EC 5.1.1.10). Catalysed by amino-acid racemase: EH165_08180.
* LL-2,6-Diaminoheptanedioate <=> meso-2,6-Diaminoheptanedioate (R02735, EC 5.1.1.7). Catalysed by diaminopimelate epimerase: EH165_05260.
* meso-2,6-Diaminoheptanedioate => L-Lysine. meso-2,6-Diaminoheptanedioate <=> L-Lysine + CO2 (R00451, EC 4.1.1.20). Catalysed by diaminopimelate decarboxylase: lysA (EH165_08465).
* L-Lysine <=> D-Lysine (R00460, EC 5.1.1.10). Catalysed by amino-acid racemase: EH165_08180.
